Pathway: RNA degradation - Thiomicrospira sp. S5
KEGG pathway thio03018
Organism: Thiomicrospira sp. S5 (Prokaryotes > Bacteria > other Gammaproteobacteria > Thiomicrospira)
Genes are placed on KEGG's reference pathway by orthology. The organism may not use every step.
Class: Genetic Information Processing > Folding, sorting and degradation

The correct processing, quality control and turnover of cellular RNA molecules are critical to many aspects in the expression of genetic information. In eukaryotes, two major pathways of mRNA decay exist and both pathways are initiated by poly(A) shortening of the mRNA. In the 5' to 3' pathway, this is followed by decapping which then permits the 5' to 3' exonucleolytic degradation of transcripts. In the 3' to 5' pathway, the exosome, a large multisubunit complex, plays a key role. The exosome exists in archaeal cells, too. In bacteria, endoribonuclease E, a key enzyme involved in RNA decay and processing, organizes a protein complex called degradosome. RNase E or R interacts with the phosphate-dependent exoribonuclease polynucleotide phosphorylase, DEAD-box helicases, and additional factors in the RNA-degrading complex.

[Genes]
- AYJ59_08235: RNA pyrophosphohydrolase [K08311; EC 3.6.1.-]
- AYJ59_09850: ribonuclease E [K08300; EC 3.1.26.12]
- eno (AYJ59_06945): enolase [K01689; EC 4.2.1.11]
- AYJ59_07705: polyribonucleotide nucleotidyltransferase [K00962; EC 2.7.7.8]
- AYJ59_09360: RNA helicase [K11927; EC 5.6.2.7]
- AYJ59_05920: ribonuclease R [K12573; EC 3.1.13.1]
- AYJ59_01990: RNA helicase [K05592; EC 5.6.2.7]
- AYJ59_02060: ATP-dependent DNA helicase RecQ [K03654; EC 5.6.2.4]
- rho (AYJ59_12730): transcription termination factor Rho [K03628]
- dnaK (AYJ59_09005): molecular chaperone DnaK [K04043]
- groEL (AYJ59_11475): molecular chaperone GroEL [K04077; EC 5.6.1.7]
- AYJ59_07890: RNA-binding protein hfq [K03666]
- AYJ59_02700: RNA degradosome polyphosphate kinase [K00937; EC 2.7.4.1]
- AYJ59_03670: RNA degradosome polyphosphate kinase [K00937; EC 2.7.4.1]
- AYJ59_03050: polyphosphate kinase [K22468; EC 2.7.4.34]
- AYJ59_04020: polyphosphate kinase [K22468; EC 2.7.4.34]
- AYJ59_05690: poly(A) polymerase [K00970; EC 2.7.7.19]
